Organism: Spirodela polyrhiza
Source: MapMan bin assignment (MapMan store resource 545)

IMP/GMP-specific phosphohydrolase (1):
spipo9g0022300

Ureidoglycolate amidohydrolase (1):
spipo2g0055600

Guanosine deaminase (1):
spipo27g0007700

NSH1-NSH2 nucleoside hydrolase heterodimer (2):
spipo0g0006200, spipo7g0055600

Xanthine dehydrogenase (1):
spipo4g0068100

Urate oxidase (1):
spipo4g0107700

S-allantoin synthase (1):
spipo5g0061800

Allantoinase (1):
spipo17g0040400

Allantoate amidohydrolase (1):
spipo5g0045200

Ureidoglycine aminohydrolase (1):
spipo1g0112200

MapMan bin: Nucleotide metabolism > purines > catabolism
Identifier: 6.1.5
Parent bin: Nucleotide metabolism > purines
Child terms with annotated genes: Nucleotide metabolism > purines > catabolism > IMP/GMP-specific phosphohydrolase (1); Nucleotide metabolism > purines > catabolism > ureidoglycolate amidohydrolase (1); Nucleotide metabolism > purines > catabolism > guanosine deaminase (GSDA) (1); Nucleotide metabolism > purines > catabolism > NSH1-NSH2 nucleoside hydrolase heterodimer (2); Nucleotide metabolism > purines > catabolism > xanthine dehydrogenase (XDH) (1); Nucleotide metabolism > purines > catabolism > urate oxidase (UOX) (1); Nucleotide metabolism > purines > catabolism > S-allantoin synthase (TTL) (1); Nucleotide metabolism > purines > catabolism > allantoinase (ALN) (1); Nucleotide metabolism > purines > catabolism > allantoate amidohydrolase (AAH) (1); Nucleotide metabolism > purines > catabolism > ureidoglycine aminohydrolase (1)
